LPS core biosynthesis in Bradyrhizobium icense

Class: Bacterial outer membrane biogenesis. Proteins placed by automatic annotation (unreviewed entries).

Member: D-glycero-beta-D-manno-heptose-7-phosphate kinase (EC 2.7.1.167); D-glycero-beta-D-manno-heptose 1-phosphate adenylyltransferase (EC 2.7.7.70). Genes: hldE (LMTR13_28260, A0A1B1UL39)
  D-glycero-beta-D-manno-heptose 7-phosphate + ATP = D-glycero-beta-D-manno-heptose 1,7-bisphosphate + ADP + H(+) [RHEA:27473]
  D-glycero-beta-D-manno-heptose 1-phosphate + ATP + H(+) = ADP-D-glycero-beta-D-manno-heptose + diphosphate [RHEA:27465]
Member: lipid IVA 3-deoxy-D-manno-octulosonic acid transferase (EC 2.4.99.12). Genes: LMTR13_33325 (A0A1B1UNL9)
  lipid IVA (E. coli) + CMP-3-deoxy-beta-D-manno-octulosonate = alpha-Kdo-(2->6)-lipid IVA (E. coli) + CMP + H(+) [RHEA:28066]
